Organism: Homo sapiens

Predicted complexes listed under this subunit:
EVPLL, HTR2C, [this subunit], RETREG2, SLC35G2 [hu.MAP2]

Subunit: ITPRIPL1